Protein modification > phosphorylation > protein serine/threonine phosphatase superfamily > PPM/PP2C Mn/Mg-dependent phosphatase families
Lupinus albus, MapMan bin assignment (PLAZA 5.0)

Identifier: 18.4.25.2
Parent bin: Protein modification > phosphorylation > protein serine/threonine phosphatase superfamily
Child terms with annotated genes: Protein modification > phosphorylation > protein serine/threonine phosphatase superfamily > PPM/PP2C Mn/Mg-dependent phosphatase families > clade A phosphatase (12); Protein modification > phosphorylation > protein serine/threonine phosphatase superfamily > PPM/PP2C Mn/Mg-dependent phosphatase families > clade J phosphatase (1); Protein modification > phosphorylation > protein serine/threonine phosphatase superfamily > PPM/PP2C Mn/Mg-dependent phosphatase families > clade B phosphatase (5); Protein modification > phosphorylation > protein serine/threonine phosphatase superfamily > PPM/PP2C Mn/Mg-dependent phosphatase families > clade C phosphatase (8); Protein modification > phosphorylation > protein serine/threonine phosphatase superfamily > PPM/PP2C Mn/Mg-dependent phosphatase families > clade D phosphatase (16); Protein modification > phosphorylation > protein serine/threonine phosphatase superfamily > PPM/PP2C Mn/Mg-dependent phosphatase families > clade E phosphatase (18); Protein modification > phosphorylation > protein serine/threonine phosphatase superfamily > PPM/PP2C Mn/Mg-dependent phosphatase families > clade F phosphatase (15); Protein modification > phosphorylation > protein serine/threonine phosphatase superfamily > PPM/PP2C Mn/Mg-dependent phosphatase families > clade G phosphatase (DBP) (13); Protein modification > phosphorylation > protein serine/threonine phosphatase superfamily > PPM/PP2C Mn/Mg-dependent phosphatase families > clade H phosphatase (7); Protein modification > phosphorylation > protein serine/threonine phosphatase superfamily > PPM/PP2C Mn/Mg-dependent phosphatase families > clade I phosphatase (5)

Protein modification > phosphorylation > protein serine/threonine phosphatase superfamily > PPM/PP2C Mn/Mg-dependent phosphatase families > clade A phosphatase (12):
Lalb_Chr15g0084561, Lalb_Chr11g0063241, Lalb_Chr11g0074461, Lalb_Chr07g0180981, Lalb_Chr16g0376961, Lalb_Chr10g0104731, Lalb_Chr17g0346361, Lalb_Chr08g0232431, Lalb_Chr08g0244931, Lalb_Chr05g0223201, Lalb_Chr14g0375511, Lalb_Chr24g0393661

Protein modification > phosphorylation > protein serine/threonine phosphatase superfamily > PPM/PP2C Mn/Mg-dependent phosphatase families > clade J phosphatase (1):
- Lalb_Chr21g0306351

Protein modification > phosphorylation > protein serine/threonine phosphatase superfamily > PPM/PP2C Mn/Mg-dependent phosphatase families > clade B phosphatase (5):
Lalb_Chr04g0252171, Lalb_Chr10g0103441, Lalb_Chr11g0063461, Lalb_Chr17g0345201, Lalb_Chr20g0114911

Protein modification > phosphorylation > protein serine/threonine phosphatase superfamily > PPM/PP2C Mn/Mg-dependent phosphatase families > clade C phosphatase (8):
- Lalb_Chr01g0003661
- Lalb_Chr02g0147281
- Lalb_Chr03g0026641
- Lalb_Chr05g0220591
- Lalb_Chr06g0167161
- Lalb_Chr09g0329511
- Lalb_Chr13g0303631
- Lalb_Chr18g0051711

Protein modification > phosphorylation > protein serine/threonine phosphatase superfamily > PPM/PP2C Mn/Mg-dependent phosphatase families > clade D phosphatase (16):
- Lalb_Chr09g0334281
- Lalb_Chr06g0163711
- Lalb_Chr02g0153471
- Lalb_Chr18g0058641
- Lalb_Chr02g0144181
- Lalb_Chr20g0120781
- Lalb_Chr01g0019091
- Lalb_Chr13g0298511
- Lalb_Chr05g0213501
- Lalb_Chr02g0145141
- Lalb_Chr21g0308171
- Lalb_Chr21g0314551
- Lalb_Chr02g0143481
- Lalb_Chr12g0200871
- Lalb_Chr06g0165301
- Lalb_Chr21g0307041

Protein modification > phosphorylation > protein serine/threonine phosphatase superfamily > PPM/PP2C Mn/Mg-dependent phosphatase families > clade E phosphatase (18):
Lalb_Chr04g0258051, Lalb_Chr22g0356471, Lalb_Chr14g0366751, Lalb_Chr17g0336441, Lalb_Chr01g0011541, Lalb_Chr01g0023421, Lalb_Chr06g0167601, Lalb_Chr01g0020481, Lalb_Chr04g0260571, Lalb_Chr15g0077521, Lalb_Chr03g0043551, Lalb_Chr06g0164671, Lalb_Chr19g0124161, Lalb_Chr01g0005361, Lalb_Chr15g0089401, Lalb_Chr12g0207391, Lalb_Chr07g0190911, Lalb_Chr03g0029251

Protein modification > phosphorylation > protein serine/threonine phosphatase superfamily > PPM/PP2C Mn/Mg-dependent phosphatase families > clade F phosphatase (15):
- Lalb_Chr01g0013711
- Lalb_Chr01g0016771
- Lalb_Chr03g0030721
- Lalb_Chr04g0263721
- Lalb_Chr07g0189001
- Lalb_Chr08g0244551
- Lalb_Chr09g0326791
- Lalb_Chr10g0102421
- Lalb_Chr11g0063461
- Lalb_Chr15g0090441
- Lalb_Chr19g0135151
- Lalb_Chr20g0123021
- Lalb_Chr21g0307251
- Lalb_Chr23g0268131
- Lalb_Chr25g0286261

Protein modification > phosphorylation > protein serine/threonine phosphatase superfamily > PPM/PP2C Mn/Mg-dependent phosphatase families > clade G phosphatase (DBP) (13):
Lalb_Chr02g0147001 Lalb_Chr05g0214871 Lalb_Chr07g0179471 Lalb_Chr07g0181851 Lalb_Chr08g0233651 Lalb_Chr08g0243871 Lalb_Chr09g0324771 Lalb_Chr12g0200741 Lalb_Chr13g0298781 Lalb_Chr13g0301231 Lalb_Chr16g0380131 Lalb_Chr21g0309761 Lalb_Chr23g0268851

Protein modification > phosphorylation > protein serine/threonine phosphatase superfamily > PPM/PP2C Mn/Mg-dependent phosphatase families > clade H phosphatase (7):
Lalb_Chr02g0147991, Lalb_Chr04g0260551, Lalb_Chr06g0165901, Lalb_Chr06g0167571, Lalb_Chr14g0368761, Lalb_Chr17g0342191, Lalb_Chr22g0355181

Protein modification > phosphorylation > protein serine/threonine phosphatase superfamily > PPM/PP2C Mn/Mg-dependent phosphatase families > clade I phosphatase (5):
Lalb_Chr01g0012011, Lalb_Chr14g0361741, Lalb_Chr23g0268181, Lalb_Chr06g0170621, Lalb_Chr04g0264581
